ABC transporters - Paenibacillus crassostreae
KEGG pathway pcx02010
Organism: Paenibacillus crassostreae (Prokaryotes > Bacteria > Bacilli > Paenibacillus)
Projected from a reference pathway through KEGG orthologs, so not all of it need apply to this organism.
Only part of this genome's gene assignments is listed here.
Class: Environmental Information Processing > Membrane transport

The ATP-binding cassette (ABC) transporters form one of the largest known protein families, and are widespread in bacteria, archaea, and eukaryotes. They couple ATP hydrolysis to active transport of a wide variety of substrates such as ions, sugars, lipids, sterols, peptides, proteins, and drugs. The structure of a prokaryotic ABC transporter usually consists of three components; typically two integral membrane proteins each having six transmembrane segments, two peripheral proteins that bind and hydrolyze ATP, and a periplasmic (or lipoprotein) substrate-binding protein. Many of the genes for the three components form operons as in fact observed in many bacterial and archaeal genomes. On the other hand, in a typical eukaryotic ABC transporter, the membrane spanning protein and the ATP-binding protein are fused, forming a multi-domain protein with the membrane-spanning domain (MSD) and the nucleotide-binding domain (NBD).

Interactions and regulation (reference wiring, genes placed by orthology):
* Sulfate/Thiosulfate is linked to the complex of LPB68_07985 [cysA] + LPB68_07995 [cysU] (relation type not given).
* Orthophosphate is linked to LPB68_17920 [pstB]/LPB68_18275 [pstB] (relation type not given).
* Orthophosphoric monoester is linked to LPB68_01935 [phnC]/LPB68_08495 [phnC] (relation type not given).
* Teichoic acid is linked to LPB68_14490 [tagH] (relation type not given).
* Alkanesulfonate is linked to LPB68_02750 [ssuB] (relation type not given).
* 4-Amino-5-hydroxymethyl-2-methylpyrimidine/N-Formyl-4-amino-5-aminomethyl-2-methylpyrimidine is linked to LPB68_17490 [thiY] (relation type not given).
* L-Aspartate/L-Glutamate/L-Glutamine is linked to LPB68_09885 [peb1C] (relation type not given).
* Spermidine/Putrescine is linked to the complex of LPB68_11135 [potA] + LPB68_11130 [potB] (relation type not given).
* Fe3+ is linked to LPB68_16935 [afuC] (relation type not given).
* L-Cystine is linked to the complex of LPB68_21045 [tcyC] + LPB68_21035 [tcyA] (relation type not given).
* L-Arginine/L-Lysine/L-Histidine is linked to the complex of LPB68_01900 [artQ] + glnQ (relation type not given).
* Betaine/Choline/L-Proline is linked to LPB68_13250 [proV] (relation type not given).
* Galactose oligosaccharide/Cyclomaltodextrin/Maltodextrin is linked to the complex of LPB68_09765 [ganQ] + LPB68_09770 [ganP] + LPB68_09775 [cycB] (relation type not given).
* Melibiose/Raffinose/Isomaltotriose is linked to the complex of LPB68_00790 [msmF]/LPB68_17170 [msmF]/LPB68_19550 [msmF] + LPB68_00795 [msmE]/LPB68_17165 [msmE] (relation type not given).
* Lactose/L-Arabinose is linked to LPB68_09265 [lacE] (relation type not given).
* D-Methionine is linked to LPB68_07075 [metQ] (relation type not given).
* Aldotetraouronic acid is linked to the complex of LPB68_05815 [lplC]/LPB68_09070 [lplC] + LPB68_00360 [lplA] group (LPB68_00360 [lplA], LPB68_00960 [lplA], LPB68_05810 [lplA], LPB68_05920 [lplA], LPB68_09080 [lplA], LPB68_10810 [lplA], LPB68_13085 [lplA], LPB68_18790 [lplA]) (relation type not given).
* alpha-1,5-L-Arabinobiose/alpha-1,5-L-Arabinotriose/alpha-1,5-L-Arabinotetraose is linked to LPB68_19495 [araP] (relation type not given).
* Adenosine/Inosine/Uridine is linked to LPB68_07625 [nupC] (relation type not given).
* Zinc cation is linked to the complex of LPB68_04160 [znuC]/LPB68_20785 [znuC] + LPB68_04165 [znuA] (relation type not given).
* Zinc cation/Manganese/Fe2+ is linked to the complex of LPB68_19370 [troB] + LPB68_19375 [troC] (relation type not given).
* Methyl beta-D-galactoside is linked to LPB68_02975 [mglA] (relation type not given).
* D-Xylose is linked to LPB68_05880 [xylG] (relation type not given).
* AI-2/D-Ribose/D-Xylose is linked to the complex of LPB68_01740 [rbsA] + rbsC + LPB68_01730 [rbsB]/LPB68_02985 [rbsB]/LPB68_16790 [rbsB] (relation type not given).
* D-Galactofuranose is linked to LPB68_17380 [ytfR] (relation type not given).
* Biotin is linked to the complex of LPB68_00780 [ecfT]/LPB68_09560 [ecfT] + LPB68_09570 [ecfA1] (relation type not given).

Genes:
* LPB68_13250: glycine betaine\/L-proline ABC transporter ATP-binding protein [K02000; EC 7.6.2.9]
* LPB68_16935: transporter [K02010; EC 7.2.2.7]
* LPB68_17920: phosphate ABC transporter ATP-binding protein [K02036; EC 7.3.2.1]
* LPB68_18275: phosphate ABC transporter ATP-binding protein [K02036; EC 7.3.2.1]
* LPB68_01935: phosphonate ABC transporter ATP-binding protein [K02041; EC 7.3.2.2]
* LPB68_08495: phosphonate ABC transporter ATP-binding protein [K02041; EC 7.3.2.2]
* LPB68_07985: molybdenum ABC transporter ATP-binding protein [K02045; EC 7.3.2.3]
* LPB68_07995: sulfate ABC transporter permease subunit CysT [K02046]
* LPB68_07075: methionine ABC transporter substrate-binding protein [K02073]
* LPB68_21035: amino acid ABC transporter substrate-binding protein [K02424]
* LPB68_01745: D-ribose pyranase [K06726; EC 5.4.99.62]
* LPB68_14490: hypothetical protein [K09693; EC 7.5.2.4]
* LPB68_14330: cell division protein FtsX [K09811]
* LPB68_04165: ABC transporter substrate-binding protein [K09815]
* LPB68_04160: ABC transporter [K09817; EC 7.2.2.20]
* LPB68_20785: zinc ABC transporter ATP-binding protein [K09817; EC 7.2.2.20]
* LPB68_21045: ectoine\/hydroxyectoine ABC transporter ATP-binding protein EhuA [K10010; EC 7.4.2.1]
* LPB68_09885: polar amino acid ABC transporter ATP-binding protein [K10041; EC 7.4.2.1]
* LPB68_00795: ABC transporter substrate-binding protein [K10117]
* LPB68_17165: ABC transporter substrate-binding protein [K10117]
* LPB68_00790: sugar ABC transporter permease [K10118]
* LPB68_17170: ABC transporter permease [K10118]
* LPB68_19550: ABC transporter permease [K10118]
* LPB68_09265: ABC transporter substrate-binding protein [K10188]
* LPB68_01730: D-ribose ABC transporter substrate-binding protein [K10439]
* LPB68_02985: LacI family transcriptional regulator [K10439]
* LPB68_16790: LacI family transcriptional regulator [K10439]
* rbsC (LPB68_01735): ribose transport system permease protein [K10440]
* LPB68_01740: D-xylose ABC transporter ATP-binding protein [K10441; EC 7.5.2.7]
* LPB68_02975: sugar ABC transporter ATP-binding protein [K10542; EC 7.5.2.11]
* LPB68_05880: D-xylose ABC transporter ATP-binding protein [K10545; EC 7.5.2.10]
* LPB68_17380: sugar ABC transporter ATP-binding protein [K10820; EC 7.5.2.9]
* LPB68_11130: ABC transporter permease [K11071]
* LPB68_11135: spermidine\/putrescine ABC transporter ATP-binding protein [K11072; EC 7.6.2.11]
* LPB68_19375: manganese ABC transporter [K11708]
* LPB68_19370: manganese ABC transporter ATP-binding protein [K11710; EC 7.2.2.5]
* LPB68_02750: sulfonate ABC transporter ATP-binding protein [K15555; EC 7.6.2.14]
* LPB68_17490: ABC transporter substrate-binding protein [K15598]
* LPB68_09775: maltose ABC transporter substrate-binding protein [K15770]
* LPB68_09770: sugar ABC transporter permease [K15771]
* LPB68_09765: sugar ABC transporter permease [K15772]
* LPB68_00780: cobalt transport family protein [K16785]
* LPB68_09560: cobalt transporter [K16785]
* LPB68_09570: energy-coupling factor ABC transporter ATP-binding protein [K16786; EC 7.-.-.-]
* LPB68_01900: amino acid ABC transporter substrate-binding protein [K17077]
* LPB68_19495: arabinose transporter permease [K17235]
* LPB68_00360: hypothetical protein [K17318]
* LPB68_00960: ABC transporter substrate-binding protein [K17318]
* LPB68_05810: ABC transporter substrate-binding protein [K17318]
* LPB68_05920: hypothetical protein [K17318]
* LPB68_09080: ABC transporter substrate-binding protein [K17318]
* LPB68_10810: ABC transporter substrate-binding protein [K17318]
* LPB68_13085: ABC transporter substrate-binding protein [K17318]
* LPB68_18790: hypothetical protein [K17318]
* LPB68_05815: ABC transporter permease [K17320]
* LPB68_09070: ABC transporter permease [K17320]
* LPB68_00760: Lsa family ABC-F type ribosomal protection protein [K19350]
* glnQ (LPB68_01895): glutamine ABC transporter ATP-binding protein [K23060; EC 7.4.2.1]
* LPB68_07980: sulfate ABC transporter substrate-binding protein [K23163]
* LPB68_07625: sugar ABC transporter permease [K23536]
